Pathway: Vibrio cholerae infection - Capra hircus (goat)
KEGG pathway chx05110
Organism: Capra hircus (goat) (Eukaryotes > Animals > Mammals > Artiodactyla)
Projected from a reference pathway through KEGG orthologs, so not all of it need apply to this organism.
Class: Human Diseases > Infectious disease: bacterial

Cholera toxin (CTX) is one of the main virulence factors of Vibrio cholerae. Once secreted, CTX B-chain (CTXB) binds to ganglioside GM1 on the surface of the host's cells. After binding takes place, the entire CTX complex is carried from plasma membrane (PM) to endoplasmic reticulum (ER). In the ER, the A-chain (CTXA) is recognized by protein disulfide isomerase (PDI), unfolded, and delivered to the membrane where the membrane-associated ER-oxidase, Ero1, oxidizes PDI to release the CTXA into the protein-conducting channel, Sec61. CTXA is then retro-translocated to the cytosol and induces water and electrolyte secretion by increasing cAMP levels via adenylate cyclase (AC) to exert toxicity. Other than CTX, Vibrio cholerae generates several toxins that are perilous to eukaryotic cells. Zonula occludens toxin (ZOT) causes tight junction disruption through protein kinase C-dependent actin polymerization. RTX toxin (RtxA) causes actin depolymerization by covalently cross-linking actin monomers into dimers, trimers, and higher multimers. Vibrio cholerae cytolysin (VCC) is an important pore-forming toxin. The assembly of VCC anion channels in cells cause vacuolization and lysis.

## Interactions and regulation (reference wiring, genes placed by orthology)
- Key: -> activation, -| inhibition, => induced expression, =| repressed expression, --- binding, -+- dissociation, ..> indirect effect, -/- lost interaction, ... state change.
- ATP6V1A group (ATP6V1A, ATP6V1B1, ATP6V1B2, ATP6V1C1, ATP6V1C2, ATP6V1D, ATP6V1E2, ATP6V1E1, ATP6V1F, ATP6V1G3, ATP6V1G1, ATP6V1G2, ATP6V0E2, ATP6V0E1, ATP6V0A4, ATP6V0A2, TCIRG1, ATP6V0A1, ATP6V0D2, ATP6V0D1, ATP6V1H, ATP6AP1, ATP6V0C, ATP6V0B, 102185906 [ATPeV1D], 106502862 [ATPeVS1]) -> H+ (phosphorylation)
- ERO1A -> PDIA4
- 102188874 [GNAS]/108633189 [GNAS] -> ADCY3/ADCY9
- KCNQ1 -> Potassium cation (phosphorylation)
- KCNQ1 -> PRKACB/PRKACA; SLC12A2; ADCY3/ADCY9 (phosphorylation) via 3',5'-Cyclic AMP
- PRKACB/PRKACA -> ADCY3/ADCY9 (phosphorylation) via 3',5'-Cyclic AMP
- PRKACB/PRKACA -> CFTR (phosphorylation)
- CFTR -> Cl- (phosphorylation)
- SLC12A2 -> Potassium cation; Sodium cation; Cl- (phosphorylation)
- SLC12A2 -> PRKACB/PRKACA; ADCY3/ADCY9 (phosphorylation) via 3',5'-Cyclic AMP
- PRKCA -> PLCG1/PLCG2 (phosphorylation) via Diacylglycerol
- PRKCA -> ACTG1/ACTB (phosphorylation)

## Genes
- PLCG1 (102181878): 1-phosphatidylinositol 4,5-bisphosphate phosphodiesterase gamma-1 isoform X1 [K01116; EC 3.1.4.11]
- ATP6V1H (102181518): V-type proton ATPase subunit H isoform X1 [K02144]
- ATP6V1A (102186053): V-type proton ATPase catalytic subunit A [K02145; EC 7.1.2.2]
- ATP6V0D2 (102172556): V-type proton ATPase subunit d 2 [K02146]
- ATP6V0D1 (102178477): V-type proton ATPase subunit d 1 [K02146]
- ATP6V1B1 (102185090): V-type proton ATPase subunit B, kidney isoform [K02147]
- ATP6V1B2 (102191135): V-type proton ATPase subunit B, brain isoform [K02147]
- ATP6V1C1 (102171171): V-type proton ATPase subunit C 1 [K02148]
- ATP6V1C2 (102182700): V-type proton ATPase subunit C 2 isoform X1 [K02148]
- ATP6V1D (102169296): V-type proton ATPase subunit D [K02149]
- 102185906: V-type H+-transporting ATPase subunit D [K02149]
- ATP6V1E2 (102169483): V-type proton ATPase subunit E 2 isoform X2 [K02150]
- ATP6V1E1 (102174547): V-type proton ATPase subunit E 1 [K02150]
- ATP6V1F (102176937): V-type proton ATPase subunit F [K02151]
- ATP6V1G3 (102173216): V-type proton ATPase subunit G 3 [K02152]
- ATP6V1G1 (102177162): V-type proton ATPase subunit G 1 [K02152]
- ATP6V1G2 (102187358): V-type proton ATPase subunit G 2 [K02152]
- ATP6V0E2 (102170666): V-type proton ATPase subunit e 2 [K02153]
- ATP6V0E1 (102189904): V-type proton ATPase subunit e 1 [K02153]
- ATP6V0A4 (102171404): V-type proton ATPase 116 kDa subunit a [K02154]
- ATP6V0A2 (102179797): V-type proton ATPase 116 kDa subunit a [K02154]
- TCIRG1 (102186280): V-type proton ATPase 116 kDa subunit a [K02154]
- ATP6V0A1 (102186995): V-type proton ATPase 116 kDa subunit a isoform X1 [K02154]
- ATP6V0C (108633881): V-type proton ATPase 16 kDa proteolipid subunit [K02155]
- PRKCA (102180890): protein kinase C alpha type [K02677; EC 2.7.11.13]
- ATP6V0B (102191393): V-type proton ATPase 21 kDa proteolipid subunit [K03661]
- 106502862: V-type H+-transporting ATPase S1 subunit [K03662]
- ATP6AP1 (108635054): V-type proton ATPase subunit S1 [K03662]
- PRKACB (102168790): cAMP-dependent protein kinase catalytic subunit beta isoform X1 [K04345; EC 2.7.11.11]
- PRKACA (102173379): cAMP-dependent protein kinase catalytic subunit alpha [K04345; EC 2.7.11.11]
- 102188874: guanine nucleotide-binding protein G(s) subunit alpha [K04632]
- 108633189: guanine nucleotide-binding protein G(s) subunit alpha [K04632]
- KCNQ1 (102174913): potassium voltage-gated channel subfamily KQT member 1 [K04926]
- CFTR (102179446): cystic fibrosis transmembrane conductance regulator [K05031; EC 5.6.1.6]
- ACTG1 (100860883): actin, cytoplasmic 2 [K05692]
- ACTB (102179831): actin, cytoplasmic 1 [K05692]
- TJP1 (102178667): tight junction protein ZO-1 isoform X1 [K05701]
- PLCG2 (102180337): 1-phosphatidylinositol 4,5-bisphosphate phosphodiesterase gamma-2 [K05859; EC 3.1.4.11]
- TJP2 (102180039): tight junction protein ZO-2 isoform X1 [K06098]
- SEC61G (102171662): protein transport protein Sec61 subunit gamma [K07342]
- ARF1 (102185451): ADP-ribosylation factor 1 [K07937]
- 102191173: ADP-ribosylation factor 2 [K07937]
- ADCY3 (102169019): adenylate cyclase type 3 [K08043; EC 4.6.1.1]
- ADCY9 (102188104): adenylate cyclase type 9 [K08049; EC 4.6.1.1]
- SEC61B (102173297): protein transport protein Sec61 subunit beta [K09481]
- PDIA4 (102190380): protein disulfide-isomerase A4 [K09582; EC 5.3.4.1]
- KDELR2 (102176578): ER lumen protein-retaining receptor 2 [K10949]
- KDELR1 (102183096): ER lumen protein-retaining receptor 1 [K10949]
- KDELR3 (102183218): ER lumen protein-retaining receptor 3 [K10949]
- ERO1A (102190790): ERO1-like protein alpha [K10950; EC 1.8.4.-]
- SLC12A2 (102173836): solute carrier family 12 member 2 isoform X1 [K10951]
- SEC61A2 (102173946): protein transport protein Sec61 subunit alpha isoform X1 [K10956]
- SEC61A1 (102175814): protein transport protein Sec61 subunit alpha [K10956]
